Organism: Gordonia asplenii. Proteins placed by automatic annotation (unreviewed entries).

Other members. Genes: HH308_28050 (A0A848L237)

Pathway: glycosylphosphatidylinositol-anchor biosynthesis (glycolipid biosynthesis) in Gordonia asplenii.
